# Amino acid metabolism > degradation > gamma-aminobutyrate (GABA) > gamma-aminobutyric acid pyruvate transaminase

Organism: Eragrostis curvula
Source: MapMan bin assignment (PLAZA 5.0)

Genes assigned to this bin (2):
- EJB05_09698
- EJB05_39305

Identifier: 4.2.2.1
Parent bin: Amino acid metabolism > degradation > gamma-aminobutyrate (GABA)
